Organism: Allobosea psychrotolerans. Proteins placed by automatic annotation (unreviewed entries).

Sub-pathway: menaquinol from 1,4-dihydroxy-2-naphthoate
Step 2 of 2: demethylmenaquinone methyltransferase (EC 2.1.1.163); 2-methoxy-6-polyprenyl-1,4-benzoquinol methylase (EC 2.1.1.201). Genes: ubiE (CYD53_109141, A0A2S4M6Z6)
  a 2-demethylmenaquinol + S-adenosyl-L-methionine = a menaquinol + S-adenosyl-L-homocysteine + H(+) [RHEA:42640]
  a 2-methoxy-6-(all-trans-polyprenyl)benzene-1,4-diol + S-adenosyl-L-methionine = a 5-methoxy-2-methyl-3-(all-trans-polyprenyl)benzene-1,4-diol + S-adenosyl-L-homocysteine + H(+) [RHEA:28286]

Pathway: menaquinone biosynthesis (quinol/quinone metabolism) in Allobosea psychrotolerans.
